MapMan bin: DNA damage response > DNA damage sensing and signalling > DNA damage checkpoint activation > 9-1-1 DNA damage sensor complex > component RAD9
Species: Oropetium thomaeum
Database: MapMan bin assignment (PLAZA 5.0)
Identifier: 14.1.3.2.1
Parent bin: DNA damage response > DNA damage sensing and signalling > DNA damage checkpoint activation > 9-1-1 DNA damage sensor complex

Genes assigned to this bin (1):
- Ot_Chr4_gn35007
